Organism: Rattus norvegicus (translated from human by orthology)

Regulation collected from pathway and interaction resources:
- Il13 (Interleukin-13) activates [this gene product] [ACSN, CellCall, CellChatDB, CellTalkDB, Cui2007, DIP, DLRP, EMBRACE, Fantom5, Guide2Pharma, HINT, HPMR, HPRD, InnateDB, IntAct, KEGG, Kirouac2010, Lit-BM-17, Ramilowski2015, SIGNOR, STRING, UniProt, Wang, connectomeDB2020, iTALK; PMID 1270434311278620, 12704343, 20223216, 8910586, 11313257, 18243101, 26554818, 33961781, 9013879, 11278629, 11, 10485906, 11867689, 12223527, 12401408, 14610620, 14657224, 15099563, 16243976, 16413922, 17404308, 17485448, 18250477, 18451175, 19833085, 20184663, 20406969, 20510870, 20856220, 21097505, 21115385, 21469115, 21840487, 23124025, 23180781, 23331499, 23390297, 24030977, 24091328, 26192618, 26755705, 27216177, 7512720, 7521688, 7543512, 9535722]
- Il4 (Interleukin-4) activates [this gene product] [CellCall, CellTalkDB, DLRP, EMBRACE, Fantom5, Guide2Pharma, HINT, HPRD, IntAct, Lit-BM-17, Ramilowski2015, SIGNOR, STRING, Wang, connectomeDB2020, iTALK; PMID 18480254, 18243101, 10641437, 12704343]
- Il4r (Interleukin-4 receptor subunit alpha) activates [this gene product] [Cui2007, HINT, HPRD, InnateDB, Lit-BM-17, NetPath, Wang; PMID 18243101, 26554818, 8910586, 16682236]
- Tyk2 acts on [this gene product] [HPRD, InnateDB, PhosphoPoint, SPIKE, phosphoELM; PMID 10409622, 12223527, 16189514]
- Signalling regulators without a cited paper, each inhibits [this gene product]: A0A8I6A963, A6H9E6, A6HL40, A6K4I9, Cbl, Cblb, Cblc, Ptpn6, Socs2 [Wang]
- A0A0G2JSI8 regulates transcription of [this gene product] [HTRIdb; PMID 20610535]
- Binding partners, no direction known: Ift54 [HPRD, InnateDB; PMID 12935900]

Target: Il13ra1
Identifier: A0A0G2JZB2